Chaetoceros_gracilis_photo (zimmermann-kogadeeva-group/Practical_Metabolic_modelling): Cysteine and methionine metabolism
Organism: Chaetoceros neogracilis
4 reactions and 3 genes.
The model file names no subsystems; reactions are grouped by the subsystem or pathway that their identifiers have in BiGG, VMH, KEGG or MetaCyc, so a group may be only a fragment of its pathway.

1. homoserine acetyltransferase (HSAT_m)
   Acetyl-CoA + L-Homoserine ⇌ O-Acetyl-L-homoserine + CoA  (cytosol)
   Genes: g360_t1

2. L_Cysteine:2_oxoglutarate aminotransferase (CYSTA), EC 2.6.1.1, 2.6.1.3
   L-Cysteine + 2-Oxoglutarate ⇌ L-Glutamate + Mercaptopyruvate  (cytosol)
   Genes: g10011_t1 or g14195_t1

3. 3_mercaptopyruvate sulfurtransferase (3MPST)
   Mercaptopyruvate + Hydrogen sulfide + 3 H2O → H2S2O3 + Pyruvate + 6 H+  (cytosol)

4. cysteine synthase (SULFOCYS-RXN)
   H2S2O3 + O-Acetyl-L-serine ⇌ S-Sulfo-L-cysteine + H+ + Acetate  (cytosol)

Genes: g360_t1, g10011_t1, g14195_t1